N-acetylneuraminate metabolism in Oreotrochilus melanogaster

Class: Amino-sugar metabolism. Proteins placed by automatic annotation (unreviewed entries).

Member: N-acylneuraminate cytidylyltransferase (EC 2.7.7.43). Genes: Cmas (OREMEL_R03812, A0A7L3MZY3)
  an N-acylneuraminate + CTP = a CMP-N-acyl-beta-neuraminate + diphosphate [RHEA:11344]
